Organism: Zostera marina
Source: MapMan bin assignment (PLAZA 5.0)

Genes assigned to this bin (2):
- Zosma02g15270
- Zosma06g29470

MapMan bin: Protein homeostasis > ubiquitin-proteasome system > ubiquitin-fold protein deconjugation > ubiquitin deconjugation > UCH deubiquitinase activities > deubiquitinase (UCH3)
Identifier: 19.2.3.1.3.2
Parent bin: Protein homeostasis > ubiquitin-proteasome system > ubiquitin-fold protein deconjugation > ubiquitin deconjugation > UCH deubiquitinase activities
